Organism: Halothiobacillus neapolitanus c2. Proteins placed by automatic annotation (unreviewed entries).

Sub-pathway: heme O from protoheme
Step 1 of 1: heme o synthase (EC 2.5.1.141). Genes: cyoE (Hneap_2402, D0KXM3)
  heme b + (2E,6E)-farnesyl diphosphate + H2O = Fe(II)-heme o + diphosphate [RHEA:28070]

Pathway: heme O biosynthesis (porphyrin-containing compound metabolism) in Halothiobacillus neapolitanus c2.
